A KEGG organism pathway
Organism: Acidovorax ebreus (Prokaryotes > Bacteria > Betaproteobacteria > Diaphorobacter)
The steps and any description are KEGG's general ones. This genome's genes are matched to them by orthology.

[Reaction sequence 1]
Step 1: L-Serine => O-Acetyl-L-serine. L-Serine + Acetyl-CoA <=> O-Acetyl-L-serine + CoA (R00586, EC 2.3.1.30). Catalysed by serine O-acetyltransferase: Dtpsy_0965.
Step 2: O-Acetyl-L-serine + Hydrogen sulfide => L-Cysteine. O-Acetyl-L-serine + Hydrogen sulfide <=> L-Cysteine + Acetate (R00897, EC 2.5.1.47). Catalysed by cysteine synthase: Dtpsy_2461, Dtpsy_3006.

[Reaction sequence 2 (genes listed for only part of it)]
Step 1: Sulfate <=> Adenylyl sulfate. ATP + Sulfate <=> Diphosphate + Adenylyl sulfate (R00529, EC 2.7.7.4). Catalysed by sulfate adenylyltransferase subunit 1: Dtpsy_1931; sulfate adenylyltransferase subunit 2: Dtpsy_1930.
Step 2: Adenylyl sulfate => 3'-Phosphoadenylyl sulfate. Reaction R00509. No gene is listed for this step.
Step 3: 3'-Phosphoadenylyl sulfate => Sulfite. Thioredoxin + 3'-Phosphoadenylyl sulfate <=> Thioredoxin disulfide + Sulfite + Adenosine 3',5'-bisphosphate (R02021, EC 1.8.4.8). Catalysed by phosphoadenosine phosphosulfate reductase: Dtpsy_1929.
Step 4: Sulfite <=> Hydrogen sulfide. Hydrogen sulfide + 3 NADP+ + 3 H2O <=> Sulfite + 3 NADPH + 3 H+ (R00858, EC 1.8.1.2). Catalysed by sulfite reductase (NADPH) flavoprotein alpha-component: Dtpsy_3436; sulfite reductase (NADPH) hemoprotein beta-component: Dtpsy_1927.

[Reaction sequence 3 (genes listed for only part of it)]
Step 1: S,S-Dimethyl-beta-propiothetin => 3-(Methylthio)propanoate. Reaction R10333. No gene is listed for this step.
Step 2: 3-(Methylthio)propanoate => 3-(Methylthio)propanoyl-CoA. ATP + 3-(Methylthio)propanoate + CoA <=> AMP + Diphosphate + 3-(Methylthio)propanoyl-CoA (R10820, EC 6.2.1.44). Catalysed by 3-(methylthio)propionyl---CoA ligase: Dtpsy_2026, Dtpsy_2483.
Step 3: 3-(Methylthio)propanoyl-CoA => 3-(Methylthio)acryloyl-CoA. 3-(Methylthio)propanoyl-CoA + Acceptor <=> 3-(Methylthio)acryloyl-CoA + Reduced acceptor (R11130, EC 1.3.99.41). Catalysed by 3-(methylsulfanyl)propanoyl-CoA dehydrogenase: Dtpsy_2297, Dtpsy_0571.
Step 4: 3-(Methylthio)acryloyl-CoA => Methanethiol + Acetaldehyde. Reaction R10936. No gene is listed for this step.

[Further reactions]
  O-Succinyl-L-homoserine + Hydrogen sulfide => Succinate + L-Homocysteine. O-Succinyl-L-homoserine + Hydrogen sulfide <=> L-Homocysteine + Succinate (R01288, EC 2.5.1.-). Catalysed by O-succinylhomoserine sulfhydrylase: Dtpsy_2225.
  Thiosulfate => Sulfite. Thiosulfate + Cyanide ion <=> Sulfite + Thiocyanate (R01931, EC 2.8.1.1). Catalysed by thiosulfate/3-mercaptopyruvate sulfurtransferase: Dtpsy_0951, Dtpsy_2054.
  Tetrathionate => Thiosulfate. Tetrathionate + 2 e- <=> 2 Thiosulfate (R10150). Catalysed by tetrathionate reductase subunit A: Dtpsy_1423; tetrathionate reductase subunit B: Dtpsy_1425; tetrathionate reductase subunit C: Dtpsy_1424.
  L-Homoserine => O-Succinyl-L-homoserine. Succinyl-CoA + L-Homoserine <=> CoA + O-Succinyl-L-homoserine (R01777, EC 2.3.1.46). Catalysed by homoserine O-acetyltransferase/O-succinyltransferase: Dtpsy_3483.

[Other genes on the map]
  Dtpsy_1519: sulfate ABC transporter, periplasmic sulfate-binding protein [K02048]
  Dtpsy_1923: sulfate ABC transporter, periplasmic sulfate-binding protein [K23163]
  Dtpsy_1520: sulfate ABC transporter, inner membrane subunit CysT [K02046]
  Dtpsy_1521: sulfate ABC transporter, inner membrane subunit CysW [K02047]
  Dtpsy_1522: sulfate ABC transporter, ATPase subunit [K02045; EC 7.3.2.3]
  Dtpsy_0512: nitrate/sulfonate/bicarbonate ABC transporter periplasmic ligand-binding protein [K15553]
  Dtpsy_0514: binding-protein-dependent transport systems inner membrane component [K15554]
  Dtpsy_0513: ABC transporter related [K15555; EC 7.6.2.14]

The pathway described above: Sulfur metabolism - Acidovorax ebreus
KEGG pathway dia00920
Class: Metabolism > Energy metabolism

[Modules complete in this genome]
  Cysteine biosynthesis, serine => cysteine (M00021)
